Organism: Chara braunii
Source: MapMan bin assignment (PLAZA 5.0)

Genes assigned to this bin (1):
- CBR_g74691

MapMan bin: Protein homeostasis > ubiquitin-proteasome system > 26S proteasome > 19S regulatory particle > ATPase components > regulatory component RPT2
Identifier: 19.2.5.2.1.2
Parent bin: Protein homeostasis > ubiquitin-proteasome system > 26S proteasome > 19S regulatory particle > ATPase components
